MapMan bin: Lipid metabolism > fatty acid biosynthesis > citrate shuttle
Species: Ceratophyllum demersum
Database: MapMan bin assignment (PLAZA 5.0)
Identifier: 5.1.1
Parent bin: Lipid metabolism > fatty acid biosynthesis
Child terms with annotated genes: Lipid metabolism > fatty acid biosynthesis > citrate shuttle > mitochondrial dicarboxylate transporter (1); Lipid metabolism > fatty acid biosynthesis > citrate shuttle > ATP-dependent citrate lyase heterodimer (4); Lipid metabolism > fatty acid biosynthesis > citrate shuttle > cytosolic NAD-dependent malate dehydrogenase (1); Lipid metabolism > fatty acid biosynthesis > citrate shuttle > cytosolic NADP-dependent malic enzyme (1); Lipid metabolism > fatty acid biosynthesis > citrate shuttle > MPC pyruvate carrier complex (1)

Lipid metabolism > fatty acid biosynthesis > citrate shuttle > mitochondrial dicarboxylate transporter (1):
- CDE02G4669

Lipid metabolism > fatty acid biosynthesis > citrate shuttle > ATP-dependent citrate lyase heterodimer (4):
- CDE05G0530
- CDE08G1411
- CDE08G1343
- CDE02G1005

Lipid metabolism > fatty acid biosynthesis > citrate shuttle > cytosolic NAD-dependent malate dehydrogenase (1):
- CDE07G1457

Lipid metabolism > fatty acid biosynthesis > citrate shuttle > cytosolic NADP-dependent malic enzyme (1):
CDE05G0575

Lipid metabolism > fatty acid biosynthesis > citrate shuttle > MPC pyruvate carrier complex (1):
- CDE06G0214
